A KEGG organism pathway
Organism: Stereum hirsutum (Eukaryotes > Fungi > Basidiomycetes > Agaricomycetes)
Projected from a reference pathway through KEGG orthologs, so not all of it need apply to this organism.

[Genes]
* STEHIDRAFT_54080: hypothetical protein [K03115]
* STEHIDRAFT_90583: hypothetical protein [K03115]
* STEHIDRAFT_101704: Pkinase-domain-containing protein [K03097; EC 2.7.11.1]
* STEHIDRAFT_123458: Nrap protein [K14544]
* STEHIDRAFT_95369: hypothetical protein [K14545]
* STEHIDRAFT_151659: WD40 repeat-like protein [K14546]
* STEHIDRAFT_90050: WD40 repeat-like protein [K14548]
* STEHIDRAFT_95685: WD40 repeat-like protein [K14549]
* STEHIDRAFT_100473: hypothetical protein [K14550]
* STEHIDRAFT_117273: WD40 repeat-like protein [K14552]
* STEHIDRAFT_70538: WD40 repeat-like protein [K14553]
* STEHIDRAFT_137563: Utp21-domain-containing protein [K14554]
* STEHIDRAFT_165069: WD40 repeat-like protein [K14555]
* STEHIDRAFT_138828: WD-repeat-containing protein [K14556]
* STEHIDRAFT_166841: WD repeat protein [K14558]
* STEHIDRAFT_117462: Mpp10 protein [K14559]
* STEHIDRAFT_122425: alpha-L RNA-binding motif-containing protein [K14560]
* STEHIDRAFT_130488: Brix-domain-containing protein [K14561]
* STEHIDRAFT_73820: Fibrillarin [K14563; EC 2.1.1.-]
* STEHIDRAFT_125086: Nop-domain-containing protein [K14564]
* STEHIDRAFT_167817: Nop domain-containing protein [K14565]
* STEHIDRAFT_137546: NHP2/L7aE family protein [K12845]
* STEHIDRAFT_117627: putative rRNA pseudouridine synthase [K11131; EC 5.4.99.-]
* STEHIDRAFT_120610: putative RNA-binding protein L7Ae [K11129]
* STEHIDRAFT_85011: Gar1-domain-containing protein [K11128]
* STEHIDRAFT_160077: Nop10p-domain-containing protein [K11130]
* STEHIDRAFT_132525: Fcf1-domain-containing protein [K14566]
* STEHIDRAFT_151752: Utp14-domain-containing protein [K14567]
* STEHIDRAFT_169356: Nep1-domain-containing protein [K14568; EC 2.1.1.260]
* STEHIDRAFT_131560: DUF663-domain-containing protein [K14569]
* STEHIDRAFT_142064: DUF699-domain-containing protein [K14521; EC 2.3.1.-]
* STEHIDRAFT_92370: 18S rRNA biogenesis protein [K11108]
* STEHIDRAFT_171907: POP1-domain-containing protein [K01164; EC 3.1.26.5]
* STEHIDRAFT_46064: hypothetical protein [K14522; EC 3.1.26.5]
* STEHIDRAFT_165177: RNase P/MRP p29 subunit [K03538; EC 3.1.26.5]
* STEHIDRAFT_73016: hypothetical protein [K03537; EC 3.1.26.5]
* STEHIDRAFT_27362: hypothetical protein [K14527; EC 3.1.26.5]
* STEHIDRAFT_159596: PHP domain-like protein [K03539; EC 3.1.26.5]
* STEHIDRAFT_147245: hypothetical protein [K14530; EC 3.1.26.5]
* STEHIDRAFT_100564: hypothetical protein [K14570; EC 3.1.-.-]
* STEHIDRAFT_167465: hypothetical protein [K14570; EC 3.1.-.-]
* STEHIDRAFT_122949: ribonuclease H-like protein [K13288; EC 3.1.-.-]
* STEHIDRAFT_104427: GTP binding protein 4 [K06943]
* STEHIDRAFT_159854: NGP1NT-domain-containing protein [K14537]
* STEHIDRAFT_119902: P-loop containing nucleoside triphosphate hydrolase protein [K14538]
* STEHIDRAFT_169483: hypothetical protein [K14538]
* STEHIDRAFT_90545: AAA-domain-containing protein [K14571]
* STEHIDRAFT_168825: midasin [K14572]
* STEHIDRAFT_132938: RNA-binding domain-containing protein [K14573]
* STEHIDRAFT_112213: hypothetical protein [K11883]
* STEHIDRAFT_60196: kinase-like protein [K14758; EC 2.7.11.1]
* STEHIDRAFT_62790: kinase-like protein [K14758; EC 2.7.11.1]
* STEHIDRAFT_118951: GTP-binding nuclear protein RAN [K07936]
* STEHIDRAFT_129260: hypothetical protein [K14290]
* STEHIDRAFT_93531: hypothetical protein [K14290]
* STEHIDRAFT_119927: NMD3-domain-containing protein [K07562]
* STEHIDRAFT_118506: NTF2-like protein [K14284]
* STEHIDRAFT_117849: NTF2-like protein [K14285]
* STEHIDRAFT_90515: translation initiation factor 6 [K03264]
* STEHIDRAFT_83515: Shwachman-Bodian-diamond syndrome protein [K14574]
* STEHIDRAFT_58951: P-loop containing nucleoside triphosphate hydrolase protein [K14536; EC 3.6.5.-]
* STEHIDRAFT_89629: P-loop containing nucleoside triphosphate hydrolase protein [K14539; EC 3.6.1.-]
* STEHIDRAFT_61239: AAA family ATPase [K14575]
* STEHIDRAFT_103472: P-loop containing nucleoside triphosphate hydrolase protein [K18532; EC 2.7.4.3]
* STEHIDRAFT_48227: RIO1-domain-containing protein [K07179; EC 2.7.11.1]

This pathway is Ribosome biogenesis in eukaryotes - Stereum hirsutum.
KEGG pathway shs03008
Class: Genetic Information Processing > Translation
